KBase model GCF_000327505.1: Reactions with no subsystem
Organism: Candidatus Aciduliprofundum sp. MAR08-339
148 reactions and 52 genes.

1. anteisoheptadecanoyl-lipoteichoic acid synthesis (n=24), linked, N-acetylglucosamine substituted (rxn10311_c0), EC 2.7.8.-
   24 UDP-N-acetylglucosamine + Anteisoheptadecanoyllipoteichoic acid (n=24), linked, unsubstituted <-> 24 UDP + Anteisoheptadecanoyllipoteichoic acid (n=24), linked, N-acetyl-D-glucosamine  (cytosol)
   Genes: ACIM339_RS03940

2. DNA replication (rxn13783_c0)
   -> DNA replication  (cytosol)
   Genes: gyrB [ACIM339_RS01175] and ACIM339_RS05925 and smc [ACIM339_RS05805] and ACIM339_RS03495 and gyrA [ACIM339_RS01170] and dnaG [ACIM339_RS07615] and ACIM339_RS03330

3. GramNegativeBiomass auto biomass (bio1_biomass)
   35.5403 H2O + 40.1102 ATP + 0.00309647 NAD + 0.00309647 NADP + 0.00309647 CoA + 0.00309647 FAD + 0.00309647 Pyridoxal phosphate + 0.00309647 S-Adenosyl-L-methionine + 0.219088 L-Glutamate + 0.00309647 Heme + 0.00309647 Mn2+ + 0.50987 Glycine + 0.00309647 Zn2+ + 0.427934 L-Alanine + 0.135407 GTP + 0.285438 L-Lysine + 0.200831 L-Aspartate + 0.00309647 GSH + 0.00309647 Sulfate + 0.246697 L-Arginine + 0.0841036 CTP + 0.219088 L-Glutamine + 0.179456 L-Serine + 0.00309647 TPP + 0.00309647 Cu2+ + 0.127801 L-Methionine + 0.0908319 UTP + 0.00309647 Ca2+ + 0.0472019 L-Tryptophan + 0.154519 L-Phenylalanine + 0.120677 L-Tyrosine + 0.0761465 L-Cysteine + 0.00309647 Tetrahydrofolate + 0.00309647 Cl- + 0.375389 L-Leucine + 0.0179122 dATP + 0.00309647 Putrescine + 0.0792636 L-Histidine + 0.184355 L-Proline + 0.200831 L-Asparagine + 0.00309647 Co2+ + 0.352233 L-Valine + 0.211073 L-Threonine + 0.00309647 Calomide + 0.00309647 10-Formyltetrahydrofolate + 0.00309647 K+ + 0.00309647 Riboflavin + 0.0141311 dGTP + 0.00309647 Mg + 0.00309647 Spermidine + 0.241799 L-Isoleucine + 0.00309647 5-Methyltetrahydrofolate + 0.0141311 dCTP + 0.0179122 TTP + 0.00309647 Siroheme + 0.0250106 Bactoprenyl diphosphate + 0.00309647 Fe2+ + 0.00309647 fe3 + 0.00309647 ACP + 0.00309647 2-Demethylmenaquinone 8 + 0.0250106 core oligosaccharide lipid A + 0.00309647 Menaquinone 8 + 0.010648 phosphatidylethanolamine dioctadecanoyl + 0.010648 Phosphatidylglycerol dioctadecanoyl + 0.00309647 Ubiquinone-8 + 0.0250106 Peptidoglycan polymer (n subunits) + 0.010648 Diisoheptadecanoylphosphatidylethanolamine + 0.010648 Dianteisoheptadecanoylphosphatidylethanolamine + 0.010648 Diisoheptadecanoylphosphatidylglycerol + 0.010648 Dianteisoheptadecanoylphosphatidylglycerol + 0.010648 Stearoylcardiolipin (B. subtilis) + 0.010648 Isoheptadecanoylcardiolipin (B. subtilis) + 0.010648 Anteisoheptadecanoylcardiolipin (B. subtilis) + Protein biosynthesis + DNA replication + RNA transcription -> 40 ADP + 39.9969 Phosphate + 0.484605 PPi + 40 H+ + 0.00309647 Dimethylbenzimidazole + 0.00309647 Cobinamide + Biomass + 0.00309647 apo-ACP + 0.0250106 Peptidoglycan polymer (n-1 subunits)  (cytosol)

4. Peptidoglycan subunit synthesis (rxn10199_c0)
   Undecaprenyl-diphospho-N-acetylmuramoyl--N-acetylglucosamine-L-ala-D-glu-meso-2-6-diaminopimeloyl-D-ala-D-ala + Peptidoglycan polymer (n-1 subunits) -> Bactoprenyl diphosphate + Peptidoglycan polymer (n subunits)  (cytosol)

5. aminopeptidase (rxn12637_c0), EC 3.4.13.18
   H2O + gly-asp-L <-> Glycine + L-Aspartate  (cytosol)
   Genes: map [ACIM339_RS01470] or ACIM339_RS05500 or ACIM339_RS05500

6. Gly-Phe aminopeptidase (rxn12846_c0), EC 3.4.11.2
   H2O + Gly-Phe <-> Glycine + L-Phenylalanine  (cytosol)
   Genes: map [ACIM339_RS01470] or ACIM339_RS05500 or ACIM339_RS05500

7. aminopeptidase (rxn12641_c0), EC 3.4.13.18
   H2O + L-alanylglycine <-> Glycine + L-Alanine  (cytosol)
   Genes: map [ACIM339_RS01470] or ACIM339_RS05500 or ACIM339_RS05500

8. Gly-Try aminopeptidase (rxn12847_c0), EC 3.4.11.2
   H2O + Gly-Tyr <-> Glycine + L-Tyrosine  (cytosol)
   Genes: map [ACIM339_RS01470] or ACIM339_RS05500 or ACIM339_RS05500

9. aminopeptidase (rxn12646_c0), EC 3.4.13.18
   H2O + Gly-Gln <-> Glycine + L-Glutamine  (cytosol)
   Genes: map [ACIM339_RS01470] or ACIM339_RS05500 or ACIM339_RS05500

10. Gly-Cys aminopeptidase (rxn12844_c0), EC 3.4.11.2
   H2O + Gly-Cys <-> Glycine + L-Cysteine  (cytosol)
   Genes: map [ACIM339_RS01470] or ACIM339_RS05500 or ACIM339_RS05500

11. methionyl aminopeptidase (rxn12634_c0)
   H2O + gly-glu-L <-> L-Glutamate + Glycine  (cytosol)
   Genes: map [ACIM339_RS01470] or ACIM339_RS05500 or ACIM339_RS05500

12. 10-Formyltetrahydrofolate:L-glutamate ligase (ADP-forming) (rxn01210_c0), EC 6.3.2.12, 6.3.2.17
   ATP + L-Glutamate + 10-Formyltetrahydrofolate -> ADP + Phosphate + H+ + 10-Formyl-THF-L-glutamate  (cytosol)
   Genes: ACIM339_RS07705

13. methionyl aminopeptidase (rxn12640_c0)
   H2O + ala-L-glu-L <-> L-Glutamate + L-Alanine  (cytosol)
   Genes: map [ACIM339_RS01470] or ACIM339_RS05500 or ACIM339_RS05500

14. 4-Hydroxy-L-glutamate:2-oxoglutarate aminotransferase (rxn02339_c0), EC 2.6.1.23
   2-Oxoglutarate + 4-Hydroxy-L-glutamate <-> L-Glutamate + 4-Hydroxy-2-oxoglutarate  (cytosol)
   Genes: ACIM339_RS02220 and ACIM339_RS03005 and ACIM339_RS05205

15. rxn11174 (rxn11174_c0)
   Pyruvate + L-Glutamate -> 2-Oxoglutarate + D-Alanine  (cytosol)

16. menaquinone biosynthesis protein-related (rxn04675_c0), EC 2.5.1.64, 4.1.1.71, 4.1.3.-
   2-Oxoglutarate + H+ + Isochorismate -> CO2 + Pyruvate + SHCHC  (cytosol)

17. pyruvate ferredoxin oxidoreductase (rxn05938_c0), EC 1.2.7.1
   CO2 + Acetyl-CoA + H+ + Reducedferredoxin <-> CoA + Pyruvate + Oxidizedferredoxin  (cytosol)
   Genes: (ACIM339_RS03710 and ACIM339_RS05175) or (porB [ACIM339_RS03695] and ACIM339_RS05190) or (porA [ACIM339_RS03700] and porA [ACIM339_RS05185]) or ACIM339_RS05180

18. methionyl aminopeptidase (rxn12644_c0)
   H2O + ala-L-Thr-L <-> L-Alanine + L-Threonine  (cytosol)
   Genes: map [ACIM339_RS01470] or ACIM339_RS05500 or ACIM339_RS05500

19. aminopeptidase (rxn12639_c0), EC 3.4.13.18
   H2O + Ala-Gln <-> L-Alanine + L-Glutamine  (cytosol)
   Genes: map [ACIM339_RS01470] or ACIM339_RS05500 or ACIM339_RS05500

20. aminopeptidase (rxn12633_c0), EC 3.4.13.18
   H2O + ala-L-asp-L <-> L-Alanine + L-Aspartate  (cytosol)
   Genes: map [ACIM339_RS01470] or ACIM339_RS05500 or ACIM339_RS05500

21. aminopeptidase (rxn12642_c0), EC 3.4.13.18
   H2O + Ala-His <-> L-Alanine + L-Histidine  (cytosol)
   Genes: map [ACIM339_RS01470] or ACIM339_RS05500 or ACIM339_RS05500

22. methionyl aminopeptidase (rxn12636_c0)
   H2O + H+ + met-L-ala-L <-> L-Alanine + L-Methionine  (cytosol)
   Genes: map [ACIM339_RS01470] or ACIM339_RS05500 or ACIM339_RS05500

23. aminopeptidase (rxn12635_c0), EC 3.4.13.18
   H2O + Gly-Met <-> Glycine + L-Methionine  (cytosol)
   Genes: map [ACIM339_RS01470] or ACIM339_RS05500 or ACIM339_RS05500

24. Gly-Leu aminopeptidase (rxn12845_c0), EC 3.4.11.2
   H2O + Gly-Leu <-> Glycine + L-Leucine  (cytosol)
   Genes: map [ACIM339_RS01470] or ACIM339_RS05500 or ACIM339_RS05500

25. methionyl aminopeptidase (rxn12645_c0)
   H2O + gly-asn-L <-> Glycine + L-Asparagine  (cytosol)
   Genes: map [ACIM339_RS01470] or ACIM339_RS05500 or ACIM339_RS05500

26. para-aminobenzoate synthetase component II (rxn11258_c0)
   L-Glutamine + Chorismate -> Pyruvate + L-Glutamate + H+ + ABEE  (cytosol)

27. Threonine dehydrogenase (rxn13847_c0)
   CoA + L-Threonine -> Acetyl-CoA + Glycine + H2  (cytosol)

28. Acetyl-CoA:carbon-dioxide ligase (ADP-forming) (rxn06673_c0), EC 6.4.1.2
   Acetyl-CoA + Carboxybiotin-carboxyl-carrier protein -> Malonyl-CoA + Holo-[carboxylase]  (cytosol)
   Genes: ACIM339_RS05745

29. isohexadecanoyl-phosphatidate cytidylyltransferase (rxn10225_c0), EC 2.7.7.41
   CTP + 1,2-diisohexadecanoyl-sn-glycerol 3-phosphate <-> PPi + H+ + CDP-1,2-diisohexadecanoylglycerol  (cytosol)
   Genes: ACIM339_RS05895

30. isohexadecanoyl-CDPdiacylglycerol:sn-glycerol-3-phosphate 3-phosphatidyltransferase (rxn10264_c0), EC 2.7.8.5
   Glycerol-3-phosphate + CDP-1,2-diisohexadecanoylglycerol <-> CMP + Diisohexadecanoylphosphatidylglycerophosphate  (cytosol)
   Genes: ACIM339_RS06525

31. 8-methyl-3-oxo-nonanoyl-ACP:NADP+ oxidoreductase (rxn05418_c0), EC 1.1.1.0
   NADPH + H+ + 8-methyl-3-oxo-nonanoyl-ACP <-> NADP + 8-methyl-3-hydroxy-nonanoyl-ACP  (cytosol)
   Genes: ACIM339_RS04030 and ACIM339_RS05990 and ACIM339_RS02840

32. NAD kinase (dTTP) (rxn10060_c0), EC 2.7.1.23
   NAD + TTP <-> NADP + H+ + dTDP  (cytosol)
   Genes: ACIM339_RS04705

33. palmitoyl-lipoteichoic acid synthesis (n=24), linked, N-acetylglucosamine substituted (rxn10307_c0), EC 2.7.8.-
   24 UDP-N-acetylglucosamine + Palmitoyllipoteichoic acid (n=24), linked, unsubstituted <-> 24 UDP + Palmitoyllipoteichoic acid (n=24), linked, N-acetyl-D-glucosamine  (cytosol)
   Genes: ACIM339_RS03940

34. methionyl aminopeptidase (rxn12638_c0)
   H2O + gly-pro-L -> Glycine + L-Proline  (cytosol)
   Genes: map [ACIM339_RS01470] or ACIM339_RS05500 or ACIM339_RS05500

35. 3-Hydroxyoctodecanoyl-ACP:NADP+ oxidoreductase (rxn05461_c0), EC 1.1.1.0
   NADPH + H+ + 3-Oxooctodecanoyl-ACP <-> NADP + 3-Hydroxyoctodecanoyl-ACP  (cytosol)
   Genes: ACIM339_RS04030 and ACIM339_RS05990 and ACIM339_RS02840

36. isotetradecanoyl-phosphatidate cytidylyltransferase (rxn10222_c0), EC 2.7.7.41
   CTP + 1,2-diisotetradecanoyl-sn-glycerol 3-phosphate <-> PPi + H+ + CDP-1,2-diisotetradecanoylglycerol  (cytosol)
   Genes: ACIM339_RS05895

37. isotetradecanoyl-CDPdiacylglycerol:sn-glycerol-3-phosphate 3-phosphatidyltransferase (rxn10261_c0), EC 2.7.8.5
   Glycerol-3-phosphate + CDP-1,2-diisotetradecanoylglycerol <-> CMP + Diisotetradecanoylphosphatidylglycerophosphate  (cytosol)
   Genes: ACIM339_RS06525

38. anteisopentadecanoyl-lipoteichoic acid synthesis (n=24), linked, N-acetylglucosamine substituted (rxn10314_c0), EC 2.7.8.-
   24 UDP-N-acetylglucosamine + Anteisopentadecanoyllipoteichoic acid (n=24), linked, unsubstituted <-> 24 UDP + Anteisopentadecanoyllipoteichoic acid (n=24), linked, N-acetyl-D-glucosamine  (cytosol)
   Genes: ACIM339_RS03940

39. NCAIR synthetase and NCAIR mutase (rxn05229_c0)
   ATP + H2CO3 + AIR -> ADP + Phosphate + H+ + 5'-Phosphoribosyl-4-carboxy-5-aminoimidazole  (cytosol)
   Genes: purE [ACIM339_RS02675]

40. 4-methyl-3-oxo-pentanoyl-ACP:NADP+ oxidoreductase (rxn05410_c0), EC 1.1.1.0
   NADPH + H+ + 4-methyl-3-oxo-pentanoyl-ACP <-> NADP + 4-methyl-3-hydroxy-pentanoyl-ACP  (cytosol)
   Genes: ACIM339_RS05990 and ACIM339_RS04030 and ACIM339_RS02840

41. 10-methyl-3-oxo-undecanoyl-ACP:NADP+ oxidoreductase (rxn05422_c0), EC 1.1.1.0
   NADPH + H+ + 10-methyl-3-oxo-undecanoyl-ACP <-> NADP + 10-methyl-3-hydroxy-undecanoyl-ACP  (cytosol)
   Genes: ACIM339_RS05990 and ACIM339_RS04030 and ACIM339_RS02840

42. 4-amino-5-hydroxymethyl-2-methylpyrimidine synthetase (rxn09997_c0)
   H2O + AIR <-> 0.5 O2 + Phosphate + H+ + Glycolaldehyde + Toxopyrimidine  (cytosol)
   Genes: thiC [ACIM339_RS01365]

43. Ethanolamine:oxygen oxidoreductase (deaminating) (rxn01072_c0), EC 1.4.3.8
   NH3 + H2O2 + Glycolaldehyde -> H2O + O2 + Aminoethanol  (cytosol)

44. RNA transcription (rxn13784_c0)
   -> RNA transcription  (cytosol)
   Genes: ACIM339_RS04475

45. aminopeptidase (rxn12643_c0), EC 3.4.13.18
   H2O + Ala-Leu -> L-Alanine + L-Leucine  (cytosol)
   Genes: map [ACIM339_RS01470] or ACIM339_RS05500 or ACIM339_RS05500

46. Protein biosynthesis (rxn13782_c0)
   -> Protein biosynthesis  (cytosol)
   Genes: aspS [ACIM339_RS02790] and cysS [ACIM339_RS02995] and ACIM339_RS05250 and ACIM339_RS07350 and pheT [ACIM339_RS01330] and leuS [ACIM339_RS05015] and hisS [ACIM339_RS00285] and metG [ACIM339_RS04620] and lysS [ACIM339_RS02010] and asnS [ACIM339_RS00780] and ACIM339_RS07610 and serS [ACIM339_RS03400] and ACIM339_RS00225 and ileS [ACIM339_RS04325] and alaS [ACIM339_RS05140] and ACIM339_RS06120 and argS [ACIM339_RS02350] and ACIM339_RS04630 and ACIM339_RS04185

47. 14-methyl-3-oxo-pentadecanoyl-ACP:NADP+ oxidoreductase (rxn05430_c0), EC 1.1.1.0
   NADPH + H+ + 14-methyl-3-oxo-pentadecanoyl-ACP <-> NADP + 14-methyl-3-hydroxy-pentadecanoyl-ACP  (cytosol)
   Genes: ACIM339_RS05990 and ACIM339_RS04030 and ACIM339_RS02840

48. anteisopentadecanoyl-phosphatidate cytidylyltransferase (rxn10224_c0), EC 2.7.7.41
   CTP + 1,2-dianteisopentadecanoyl-sn-glycerol 3-phosphate <-> PPi + H+ + CDP-1,2-dianteisopentadecanoylglycerol  (cytosol)
   Genes: ACIM339_RS05895

49. anteisopentadecanoyl-CDPdiacylglycerol:sn-glycerol-3-phosphate 3-phosphatidyltransferase (rxn10263_c0), EC 2.7.8.5
   Glycerol-3-phosphate + CDP-1,2-dianteisopentadecanoylglycerol <-> CMP + Dianteisopentadecanoylphosphatidylglycerophosphate  (cytosol)
   Genes: ACIM339_RS06525

50. citrate oxaloacetate-lyase (forming acetate from the pro-S carboxymethyl group of citrate) (rxn00265_c0), EC 4.1.3.6
   Citrate <-> Acetate + Oxaloacetate  (cytosol)
   Genes: ACIM339_RS04955 or citF [ACIM339_RS04960]

51. isopentadecanoyl-lipoteichoic acid synthesis (n=24), linked, N-acetylglucosamine substituted (rxn10313_c0), EC 2.7.8.-
   24 UDP-N-acetylglucosamine + Isopentadecanoyllipoteichoic acid (n=24), linked, unsubstituted <-> 24 UDP + Isopentadecanoyllipoteichoic acid (n=24), linked, N-acetyl-D-glucosamine  (cytosol)
   Genes: ACIM339_RS03940

52. rxn04132 (rxn04132_c0)
   H2O + 5-Hydroxyisourate -> CO2 + H+ + (R)-Allantoin  (cytosol)

53. isoheptadecanoyl-lipoteichoic acid synthesis (n=24), linked, N-acetylglucosamine substituted (rxn10310_c0), EC 2.7.8.-
   24 UDP-N-acetylglucosamine + Isoheptadecanoyllipoteichoic acid (n=24), linked, unsubstituted <-> 24 UDP + Isoheptadecanoyllipoteichoic acid (n=24), linked, N-acetyl-D-glucosamine  (cytosol)
   Genes: ACIM339_RS03940

54. stearoyl-lipoteichoic acid synthesis (n=24), linked, N-acetylglucosamine substituted (rxn10309_c0), EC 2.7.8.-
   24 UDP-N-acetylglucosamine + Stearoyllipoteichoic acid (n=24), linked, unsubstituted <-> 24 UDP + Stearoyllipoteichoic acid (n=24), linked, N-acetyl-D-glucosamine  (cytosol)
   Genes: ACIM339_RS03940

55. isopentadecanoyl-phosphatidate cytidylyltransferase (rxn10223_c0), EC 2.7.7.41
   CTP + 1,2-diisopentadecanoyl-sn-glycerol 3-phosphate <-> PPi + H+ + CDP-1,2-diisopentadecanoylglycerol  (cytosol)
   Genes: ACIM339_RS05895

56. isopentadecanoyl-CDPdiacylglycerol:sn-glycerol-3-phosphate 3-phosphatidyltransferase (rxn10262_c0), EC 2.7.8.5
   Glycerol-3-phosphate + CDP-1,2-diisopentadecanoylglycerol <-> CMP + Diisopentadecanoylphosphatidylglycerophosphate  (cytosol)
   Genes: ACIM339_RS06525

57. Dihydrolipoamide:NAD+ oxidoreductase (rxn01241_c0), EC 1.8.1.4
   NAD + Dihydrolipoamide <-> NADH + H+ + Lipoamide  (cytosol)
   Genes: ACIM339_RS02635

58. isohexadecanoyl-lipoteichoic acid synthesis (n=24), linked, N-acetylglucosamine substituted (rxn10315_c0), EC 2.7.8.-
   24 UDP-N-acetylglucosamine + Isohexadecanoyllipoteichoic acid (n=24), linked, unsubstituted <-> 24 UDP + Isohexadecanoyllipoteichoic acid (n=24), linked, N-acetyl-D-glucosamine  (cytosol)
   Genes: ACIM339_RS03940

59. 6-methyl-3-oxo-heptanoyl-ACP:NADP+ oxidoreductase (rxn05414_c0), EC 1.1.1.0
   NADPH + H+ + 6-methyl-3-oxo-heptanoyl-ACP <-> NADP + 6-methyl-3-hydroxy-heptanoyl-ACP  (cytosol)
   Genes: ACIM339_RS05990 and ACIM339_RS04030 and ACIM339_RS02840

60. rxn04133 (rxn04133_c0)
   H2O + 5-Hydroxyisourate -> CO2 + H+ + Allantoin  (cytosol)

61. myristoyl-lipoteichoic acid synthesis (n=24), linked, N-acetylglucosamine substituted (rxn10308_c0), EC 2.7.8.-
   24 UDP-N-acetylglucosamine + Myristoyllipoteichoic acid (n=24), linked, unsubstituted <-> 24 UDP + Myristoyllipoteichoic acid (n=24), linked, N-acetyl-D-glucosamine  (cytosol)
   Genes: ACIM339_RS03940

62. 12-methyl-3-oxo-tridecanoyl-ACP:NADP+ oxidoreductase (rxn05426_c0), EC 1.1.1.0
   NADPH + H+ + 12-methyl-3-oxo-tridecanoyl-ACP <-> NADP + 12-methyl-3-hydroxy-tridecanoyl-ACP  (cytosol)
   Genes: ACIM339_RS05990 and ACIM339_RS04030 and ACIM339_RS02840

63. isotetradecanoyl-lipoteichoic acid synthesis (n=24), linked, N-acetylglucosamine substituted (rxn10312_c0), EC 2.7.8.-
   24 UDP-N-acetylglucosamine + Isotetradecanoyllipoteichoic acid (n=24), linked, unsubstituted <-> 24 UDP + Isotetradecanoyllipoteichoic acid (n=24), linked, N-acetyl-D-glucosamine  (cytosol)
   Genes: ACIM339_RS03940

64. 2-octaprenyl-6-methoxyphenol hydroxylase (rxn12224_c0)
   O2 + 2-Octaprenyl-6-methoxyphenol -> H2O + 2-Octaprenyl-6-methoxy-1,4-benzoquinone  (cytosol)

65. stearoyl-1-acylglycerol-3-phosphate O-acyltransferase (rxn10213_c0), EC 2.3.1.51
   H+ + strcoa + 1-octadecanoyl-sn-glycerol 3-phosphate -> CoA + 1,2-dioctadecanoyl-sn-glycerol 3-phosphate  (cytosol)

66. D-glucose aldose-ketose-isomerase (rxn00223_c0), EC 5.3.1.5
   D-Glucose -> D-Fructose  (cytosol)

67. rxn12188 (rxn12188_c0), EC 3.1.3.-, 3.1.3.68
   Phosphate + D-Fructose -> H2O + D-fructose-1-phosphate  (cytosol)

68. (3R)-3-Hydroxypalmitoyl-[acyl-carrier-protein] hydro-lyase (rxn13846_c0)
   H2O + Tetradecenoyl-ACP -> HMA  (cytosol)

69. rxn12008 (rxn12008_c0), EC 2.5.1.-
   Isopentenyldiphosphate + all-trans-Heptaprenyl diphosphate -> PPi + H+ + Farnesylfarnesylgeraniol  (cytosol)

70. L-Arginine,NADPH:oxygen oxidoreductase (nitric-oxide-forming) (rxn00399_c0), EC 1.14.13.39
   2 H2O + NADP + H+ + 2 Citrulline + 2 NO -> NADPH + 3 O2 + 2 L-Arginine  (cytosol)

71. 2-octaprenylphenol hydroxylase (rxn12225_c0)
   O2 + 2 2-Octaprenylphenol -> 2 2-Octaprenyl-6-hydroxyphenol  (cytosol)

72. 4-hydroxy-benzyl-alcohol dehydrogenase (rxn12239_c0)
   NAD + 4-Hydroxy-benzylalcohol -> NADH + H+ + p-Hydroxybenzaldehyde  (cytosol)

73. Nitrogen:(NAD) oxidoreductase (N2O-forming) (rxn11937_c0), EC 1.7.99.6
   H2O + NAD + N2 -> NADH + H+ + Nitrous oxide  (cytosol)

74. 2-methyl-branched-chain-acyl-CoA:NAD+ 2-oxidoreductase (rxn02267_c0), EC 1.3.1.52
   NADH + H+ + Tiglyl-CoA -> NAD + 2-Methylbutyryl-CoA  (cytosol)

75. 2-methylbutanoyl-CoA:[acyl-carrier-protein] transferase (rxn05358_c0), EC 2.3.1.0
   2-Methylbutyryl-CoA + ACP -> CoA + H+ + 2-methylbutyryl-ACP  (cytosol)

76. 4-methyl-3-oxo-hexanoyl-ACP:malonyl-[acyl-carrier-protein] C-acyltransferase (decarboxylating) (rxn05359_c0), EC 2.3.1.0
   Malonyl-acyl-carrierprotein- + 2-methylbutyryl-ACP -> CO2 + ACP + 4-methyl-3-oxo-hexanoyl-ACP  (cytosol)

77. [Acyl-carrier-protein] acetyltransferase (rxn05457_c0)
   Myristoyl-CoA + ACP -> CoA + Myristoyl-ACP  (cytosol)

78. 3-methylbutanoyl-CoA:[acyl-carrier-protein] transferase (rxn05383_c0), EC 2.3.1.0
   Isovaleryl-CoA + ACP -> CoA + H+ + isovaleryl-ACP  (cytosol)

79. 3-methylbutanoyl-ACP:malonyl-[acyl-carrier-protein] C-acyltransferase (decarboxylating) (rxn05384_c0), EC 2.3.1.0
   Malonyl-acyl-carrierprotein- + isovaleryl-ACP -> CO2 + ACP + 5-methyl-3-oxo-hexanoyl-ACP  (cytosol)

80. 5-methyl-3-oxo-hexanoyl-ACP:NADP+ oxidoreductase (rxn05385_c0), EC 1.1.1.0
   NADPH + H+ + 5-methyl-3-oxo-hexanoyl-ACP <-> NADP + 5-methyl-3-hydroxy-hexanoyl-ACP  (cytosol)
   Genes: ACIM339_RS05990 and ACIM339_RS04030 and ACIM339_RS02840

81. 5-methyl-3-hydroxy-hexanoyl-ACP hydro-lyase (rxn05386_c0), EC 4.2.1.0
   5-methyl-3-hydroxy-hexanoyl-ACP -> H2O + 5-methyl-trans-hex-2-enoyl-ACP  (cytosol)

82. 5-methyl-trans-hex-2-enoyl-ACP:NAD+ oxidoreductase (A-specific) (rxn05439_c0), EC 1.3.1.0
   NADH + H+ + 5-methyl-trans-hex-2-enoyl-ACP -> NAD + 5-methyl-hexanoyl-ACP  (cytosol)

83. 5-methyl-hexanoyl-ACP:malonyl-[acyl-carrier-protein] C-acyltransferase (decarboxylating) (rxn05388_c0), EC 2.3.1.0
   Malonyl-acyl-carrierprotein- + 5-methyl-hexanoyl-ACP -> CO2 + ACP + 7-methyl-3-oxo-octanoyl-ACP  (cytosol)

84. 7-methyl-3-oxo-octanoyl-ACP:NADP+ oxidoreductase (rxn05389_c0), EC 1.1.1.0
   NADPH + H+ + 7-methyl-3-oxo-octanoyl-ACP <-> NADP + 7-methyl-3-hydroxy-octanoyl-ACP  (cytosol)
   Genes: ACIM339_RS04030 and ACIM339_RS05990 and ACIM339_RS02840

85. 7-methyl-3-hydroxy-octanoyl-ACP hydro-lyase (rxn05390_c0), EC 4.2.1.0
   7-methyl-3-hydroxy-octanoyl-ACP -> H2O + 7-methyl-trans-oct-2-enoyl-ACP  (cytosol)

86. 7-methyl-trans-oct-2-enoyl-ACP:NAD+ oxidoreductase (A-specific) (rxn05440_c0), EC 1.3.1.0
   NADH + H+ + 7-methyl-trans-oct-2-enoyl-ACP -> NAD + 7-methyl-octanoyl-ACP  (cytosol)

87. 7-methyl-octanoyl-ACP:malonyl-[acyl-carrier-protein] C-acyltransferase (decarboxylating) (rxn05392_c0), EC 2.3.1.0
   Malonyl-acyl-carrierprotein- + 7-methyl-octanoyl-ACP -> CO2 + ACP + 9-methyl-3-oxo-decanoyl-ACP  (cytosol)

88. 9-methyl-3-oxo-decanoyl-ACP:NADP+ oxidoreductase (rxn05393_c0), EC 1.1.1.0
   NADPH + H+ + 9-methyl-3-oxo-decanoyl-ACP <-> NADP + 9-methyl-3-hydroxy-decanoyl-ACP  (cytosol)
   Genes: ACIM339_RS04030 and ACIM339_RS05990 and ACIM339_RS02840

89. 9-methyl-3-hydroxy-decanoyl-ACP hydro-lyase (rxn05394_c0), EC 4.2.1.0
   9-methyl-3-hydroxy-decanoyl-ACP -> H2O + 9-methyl-trans-dec-2-enoyl-ACP  (cytosol)

90. 9-methyl-trans-dec-2-enoyl-ACP:NAD+ oxidoreductase (A-specific) (rxn05441_c0), EC 1.3.1.0
   NADH + H+ + 9-methyl-trans-dec-2-enoyl-ACP -> NAD + 9-methyl-decanoyl-ACP  (cytosol)

91. 9-methyl-decanoyl-ACP:malonyl-[acyl-carrier-protein] C-acyltransferase (decarboxylating) (rxn05396_c0), EC 2.3.1.0
   Malonyl-acyl-carrierprotein- + 9-methyl-decanoyl-ACP -> CO2 + ACP + 11-methyl-3-oxo-dodecanoyl-ACP  (cytosol)

92. 11-methyl-3-oxo-dodecanoyl-ACP:NADP+ oxidoreductase (rxn05397_c0), EC 1.1.1.0
   NADPH + H+ + 11-methyl-3-oxo-dodecanoyl-ACP <-> NADP + 11-methyl-3-hydroxy-dodecanoyl-ACP  (cytosol)
   Genes: ACIM339_RS05990 and ACIM339_RS04030 and ACIM339_RS02840

93. 11-methyl-3-hydroxy-dodecanoyl-ACP hydro-lyase (rxn05398_c0), EC 4.2.1.0
   11-methyl-3-hydroxy-dodecanoyl-ACP -> H2O + 11-methyl-trans-dodec-2-enoyl-ACP  (cytosol)

94. 11-methyl-trans-dodec-2-enoyl-ACP:NAD+ oxidoreductase (A-specific) (rxn05442_c0), EC 1.3.1.0
   NADH + H+ + 11-methyl-trans-dodec-2-enoyl-ACP -> NAD + 11-methyl-dodecanoyl-ACP  (cytosol)

95. 11-methyl-dodecanoyl-ACP:malonyl-[acyl-carrier-protein] C-acyltransferase (decarboxylating) (rxn05400_c0), EC 2.3.1.0
   Malonyl-acyl-carrierprotein- + 11-methyl-dodecanoyl-ACP -> CO2 + ACP + 13-methyl-3-oxo-tetra-decanoyl-ACP  (cytosol)

96. 13-methyl-3-oxo-tetra-decanoyl-ACP:NADP+ oxidoreductase (rxn05401_c0), EC 1.1.1.0
   NADPH + H+ + 13-methyl-3-oxo-tetra-decanoyl-ACP <-> NADP + 13-methyl-3-hydroxy-tetra-decanoyl-ACP  (cytosol)
   Genes: ACIM339_RS04030 and ACIM339_RS05990 and ACIM339_RS02840

97. 13-methyl-3-hydroxy-tetra-decanoyl-ACP hydro-lyase (rxn05402_c0), EC 4.2.1.0
   13-methyl-3-hydroxy-tetra-decanoyl-ACP -> H2O + 13-methyl-trans-tetra-dec-2-enoyl-ACP  (cytosol)

98. 13-methyl-trans-tetra-dec-2-enoyl-ACP:NAD+ oxidoreductase (A-specific) (rxn05443_c0), EC 1.3.1.0
   NADH + H+ + 13-methyl-trans-tetra-dec-2-enoyl-ACP -> NAD + 13-methyl-tetra-decanoyl-ACP  (cytosol)

99. 13-methyl-tetra-decanoyl-ACP:malonyl-[acyl-carrier-protein] C-acyltransferase (decarboxylating) (rxn05404_c0), EC 2.3.1.0
   Malonyl-acyl-carrierprotein- + 13-methyl-tetra-decanoyl-ACP -> CO2 + ACP + 15-methyl-3-oxo-hexa-decanoyl-ACP  (cytosol)

100. 15-methyl-3-oxo-hexa-decanoyl-ACP:NADP+ oxidoreductase (rxn05405_c0), EC 1.1.1.0
   NADPH + H+ + 15-methyl-3-oxo-hexa-decanoyl-ACP <-> NADP + 15-methyl-3-hydroxy-hexa-decanoyl-ACP  (cytosol)
   Genes: ACIM339_RS05990 and ACIM339_RS04030 and ACIM339_RS02840

101. 15-methyl-3-hydroxy-hexa-decanoyl-ACP hydro-lyase (rxn05406_c0), EC 4.2.1.0
   15-methyl-3-hydroxy-hexa-decanoyl-ACP -> H2O + 15-methyl-trans-hexa-dec-2-enoyl-ACP  (cytosol)

102. 15-methyl-trans-hexa-dec-2-enoyl-ACP:NAD+ oxidoreductase (A-specific) (rxn05444_c0), EC 1.3.1.0
   NADH + H+ + 15-methyl-trans-hexa-dec-2-enoyl-ACP -> NAD + 15-methyl-hexa-decanoyl-ACP  (cytosol)

103. 15-methyl-hexa-decanoyl-ACP:[acyl-carrier-protein] transferase (rxn05454_c0), EC 2.3.1.0
   CoA + 2 H+ + 15-methyl-hexa-decanoyl-ACP -> fa11coa + ACP  (cytosol)

104. isoheptadecanoyl-glycerol-3-phosphate O-acyltransferase (rxn10205_c0), EC 2.3.1.15
   Glycerol-3-phosphate + fa11coa -> CoA + 1-isoheptadecanoyl-sn-glycerol 3-phosphate  (cytosol)

105. isoheptadecanoyl-1-acylglycerol-3-phosphate O-acyltransferase (rxn10214_c0), EC 2.3.1.51
   fa11coa + 1-isoheptadecanoyl-sn-glycerol 3-phosphate -> CoA + H+ + 1,2-diisoheptadecanoyl-sn-glycerol 3-phosphate  (cytosol)

106. isoheptadecanoyl-phosphatidate cytidylyltransferase (rxn10220_c0), EC 2.7.7.41
   CTP + 1,2-diisoheptadecanoyl-sn-glycerol 3-phosphate <-> PPi + H+ + CDP-1,2-diisoheptadecanoylglycerol  (cytosol)
   Genes: ACIM339_RS05895

107. isoheptadecanoyl-CDPdiacylglycerol:sn-glycerol-3-phosphate 3-phosphatidyltransferase (rxn10259_c0), EC 2.7.8.5
   Glycerol-3-phosphate + CDP-1,2-diisoheptadecanoylglycerol <-> CMP + Diisoheptadecanoylphosphatidylglycerophosphate  (cytosol)
   Genes: ACIM339_RS06525

108. isoheptadecanoyl-Phosphatidylglycerophosphate phosphohydrolase (rxn10265_c0), EC 3.1.3.27
   H2O + Diisoheptadecanoylphosphatidylglycerophosphate -> Phosphate + H+ + Diisoheptadecanoylphosphatidylglycerol  (cytosol)

109. isoheptadecanoyl-cardiolipin synthase (rxn10337_c0)
   2 Diisoheptadecanoylphosphatidylglycerol -> Glycerol + Isoheptadecanoylcardiolipin (B. subtilis)  (cytosol)

110. isoheptadecanoyl-CDPdiacylglycerol-serine O-phosphatidyltransferase (rxn10226_c0), EC 2.7.8.8
   L-Serine + CDP-1,2-diisoheptadecanoylglycerol -> CMP + 2 H+ + Diisoheptadecanoylphosphatidylserine  (cytosol)

111. isoheptadecanoyl-phosphatidylserine decarboxylase (rxn10232_c0), EC 4.1.1.65
   2 H+ + Diisoheptadecanoylphosphatidylserine -> CO2 + Diisoheptadecanoylphosphatidylethanolamine  (cytosol)

112. 4-methyl-3-oxo-hexanoyl-ACP:NADP+ oxidoreductase (rxn05360_c0), EC 1.1.1.0
   NADPH + H+ + 4-methyl-3-oxo-hexanoyl-ACP <-> NADP + 4-methyl-3-hydroxy-hexanoyl-ACP  (cytosol)
   Genes: ACIM339_RS04030 and ACIM339_RS05990 and ACIM339_RS02840

113. 4-methyl-3-hydroxy-hexanoyl-ACP hydro-lyase (rxn05361_c0), EC 4.2.1.0
   4-methyl-3-hydroxy-hexanoyl-ACP -> H2O + 4-methyl-trans-hex-2-enoyl-ACP  (cytosol)

114. 4-methyl-trans-hex-2-enoyl-ACP:NAD+ oxidoreductase (A-specific) (rxn05433_c0), EC 1.3.1.0
   NADH + H+ + 4-methyl-trans-hex-2-enoyl-ACP -> NAD + 4-methyl-hexanoyl-ACP  (cytosol)

115. 4-methyl-hexanoyl-ACP:malonyl-[acyl-carrier-protein] C-acyltransferase (decarboxylating) (rxn05363_c0), EC 2.3.1.0
   Malonyl-acyl-carrierprotein- + 4-methyl-hexanoyl-ACP -> CO2 + ACP + 6-methyl-3-oxo-octanoyl-ACP  (cytosol)

116. 6-methyl-3-oxo-octanoyl-ACP:NADP+ oxidoreductase (rxn05364_c0), EC 1.1.1.0
   NADPH + H+ + 6-methyl-3-oxo-octanoyl-ACP <-> NADP + 6-methyl-3-hydroxy-octanoyl-ACP  (cytosol)
   Genes: ACIM339_RS04030 and ACIM339_RS05990 and ACIM339_RS02840

117. 6-methyl-3-hydroxy-octanoyl-ACP hydro-lyase (rxn05365_c0), EC 4.2.1.0
   6-methyl-3-hydroxy-octanoyl-ACP -> H2O + 6-methyl-trans-oct-2-enoyl-ACP  (cytosol)

118. 6-methyl-trans-oct-2-enoyl-ACP:NAD+ oxidoreductase (A-specific) (rxn05434_c0), EC 1.3.1.0
   NADH + H+ + 6-methyl-trans-oct-2-enoyl-ACP -> NAD + 6-methyl-octanoyl-ACP  (cytosol)

119. 6-methyl-octanoyl-ACP:malonyl-[acyl-carrier-protein] C-acyltransferase (decarboxylating) (rxn05367_c0), EC 2.3.1.0
   Malonyl-acyl-carrierprotein- + 6-methyl-octanoyl-ACP -> CO2 + ACP + 8-methyl-3-oxo-decanoyl-ACP  (cytosol)

120. 8-methyl-3-oxo-decanoyl-ACP:NADP+ oxidoreductase (rxn05368_c0), EC 1.1.1.0
   NADPH + H+ + 8-methyl-3-oxo-decanoyl-ACP <-> NADP + 8-methyl-3-hydroxy-decanoyl-ACP  (cytosol)
   Genes: ACIM339_RS04030 and ACIM339_RS05990 and ACIM339_RS02840

121. 8-methyl-3-hydroxy-decanoyl-ACP hydro-lyase (rxn05369_c0), EC 4.2.1.0
   8-methyl-3-hydroxy-decanoyl-ACP -> H2O + 8-methyl-trans-dec-2-enoyl-ACP  (cytosol)

122. 8-methyl-trans-dec-2-enoyl-ACP:NAD+ oxidoreductase (A-specific) (rxn05435_c0), EC 1.3.1.0
   NADH + H+ + 8-methyl-trans-dec-2-enoyl-ACP -> NAD + 8-methyl-decanoyl-ACP  (cytosol)

123. 8-methyl-decanoyl-ACP:malonyl-[acyl-carrier-protein] C-acyltransferase (decarboxylating) (rxn05371_c0), EC 2.3.1.0
   Malonyl-acyl-carrierprotein- + 8-methyl-decanoyl-ACP -> CO2 + ACP + 10-methyl-3-oxo-dodecanoyl-ACP  (cytosol)

124. 10-methyl-3-oxo-dodecanoyl-ACP:NADP+ oxidoreductase (rxn05372_c0), EC 1.1.1.0
   NADPH + H+ + 10-methyl-3-oxo-dodecanoyl-ACP <-> NADP + 10-methyl-3-hydroxy-dodecanoyl-ACP  (cytosol)
   Genes: ACIM339_RS05990 and ACIM339_RS04030 and ACIM339_RS02840

125. 10-methyl-3-hydroxy-dodecanoyl-ACP hydro-lyase (rxn05373_c0), EC 4.2.1.0
   10-methyl-3-hydroxy-dodecanoyl-ACP -> H2O + 10-methyl-trans-dodec-2-enoyl-ACP  (cytosol)

126. 10-methyl-trans-dodec-2-enoyl-ACP:NAD+ oxidoreductase (A-specific) (rxn05436_c0), EC 1.3.1.0
   NADH + H+ + 10-methyl-trans-dodec-2-enoyl-ACP -> NAD + 10-methyl-dodecanoyl-ACP  (cytosol)

127. 10-methyl-dodecanoyl-ACP:malonyl-[acyl-carrier-protein] C-acyltransferase (decarboxylating) (rxn05375_c0), EC 2.3.1.0
   Malonyl-acyl-carrierprotein- + 10-methyl-dodecanoyl-ACP -> CO2 + ACP + 12-methyl-3-oxo-tetra-decanoyl-ACP  (cytosol)

128. 12-methyl-3-oxo-tetra-decanoyl-ACP:NADP+ oxidoreductase (rxn05376_c0), EC 1.1.1.0
   NADPH + H+ + 12-methyl-3-oxo-tetra-decanoyl-ACP <-> NADP + 12-methyl-3-hydroxy-tetra-decanoyl-ACP  (cytosol)
   Genes: ACIM339_RS04030 and ACIM339_RS05990 and ACIM339_RS02840

129. 12-methyl-3-hydroxy-tetra-decanoyl-ACP hydro-lyase (rxn05377_c0), EC 4.2.1.0
   12-methyl-3-hydroxy-tetra-decanoyl-ACP -> H2O + 12-methyl-trans-tetra-dec-2-enoyl-ACP  (cytosol)

130. 12-methyl-trans-tetra-dec-2-enoyl-ACP:NAD+ oxidoreductase (A-specific) (rxn05437_c0), EC 1.3.1.0
   NADH + H+ + 12-methyl-trans-tetra-dec-2-enoyl-ACP -> NAD + 12-methyl-tetra-decanoyl-ACP  (cytosol)

131. 12-methyl-tetra-decanoyl-ACP:malonyl-[acyl-carrier-protein] C-acyltransferase (decarboxylating) (rxn05379_c0), EC 2.3.1.0
   Malonyl-acyl-carrierprotein- + 12-methyl-tetra-decanoyl-ACP -> CO2 + ACP + 14-methyl-3-oxo-hexa-decanoyl-ACP  (cytosol)

132. 14-methyl-3-oxo-hexa-decanoyl-ACP:NADP+ oxidoreductase (rxn05380_c0), EC 1.1.1.0
   NADPH + H+ + 14-methyl-3-oxo-hexa-decanoyl-ACP <-> NADP + 14-methyl-3-hydroxy-hexa-decanoyl-ACP  (cytosol)
   Genes: ACIM339_RS05990 and ACIM339_RS04030 and ACIM339_RS02840

133. 14-methyl-3-hydroxy-hexa-decanoyl-ACP hydro-lyase (rxn05381_c0), EC 4.2.1.0
   14-methyl-3-hydroxy-hexa-decanoyl-ACP -> H2O + 14-methyl-trans-hexa-dec-2-enoyl-ACP  (cytosol)

134. 14-methyl-trans-hexa-dec-2-enoyl-ACP:NAD+ oxidoreductase (A-specific) (rxn05438_c0), EC 1.3.1.0
   NADH + H+ + 14-methyl-trans-hexa-dec-2-enoyl-ACP -> NAD + 14-methyl-hexa-decanoyl-ACP  (cytosol)

135. 14-methyl-hexa-decanoyl-ACP:[acyl-carrier-protein] transferase (rxn05452_c0), EC 2.3.1.0
   CoA + 2 H+ + 14-methyl-hexa-decanoyl-ACP -> fa12coa + ACP  (cytosol)

136. anteisoheptadecanoyl-glycerol-3-phosphate O-acyltransferase (rxn10206_c0), EC 2.3.1.15
   Glycerol-3-phosphate + fa12coa -> CoA + 1-anteisoheptadecanoyl-sn-glycerol 3-phosphate  (cytosol)

137. anteisoheptadecanoyl-1-acylglycerol-3-phosphate O-acyltransferase (rxn10215_c0), EC 2.3.1.51
   fa12coa + 1-anteisoheptadecanoyl-sn-glycerol 3-phosphate -> CoA + H+ + 1,2-dianteisoheptadecanoyl-sn-glycerol 3-phosphate  (cytosol)

138. anteisoheptadecanoyl-phosphatidate cytidylyltransferase (rxn10221_c0), EC 2.7.7.41
   CTP + 1,2-dianteisoheptadecanoyl-sn-glycerol 3-phosphate <-> PPi + H+ + CDP-1,2-dianteisoheptadecanoylglycerol  (cytosol)
   Genes: ACIM339_RS05895

139. anteisoheptadecanoyl-CDPdiacylglycerol:sn-glycerol-3-phosphate 3-phosphatidyltransferase (rxn10260_c0), EC 2.7.8.5
   Glycerol-3-phosphate + CDP-1,2-dianteisoheptadecanoylglycerol <-> CMP + Dianteisoheptadecanoylphosphatidylglycerophosphate  (cytosol)
   Genes: ACIM339_RS06525

140. anteisoheptadecanoyl-Phosphatidylglycerophosphate phosphohydrolase (rxn10266_c0), EC 3.1.3.27
   H2O + Dianteisoheptadecanoylphosphatidylglycerophosphate -> Phosphate + H+ + Dianteisoheptadecanoylphosphatidylglycerol  (cytosol)

141. anteisoheptadecanoyl-cardiolipin synthase (rxn10338_c0)
   2 Dianteisoheptadecanoylphosphatidylglycerol -> Glycerol + Anteisoheptadecanoylcardiolipin (B. subtilis)  (cytosol)

142. anteisoheptadecanoyl-CDPdiacylglycerol-serine O-phosphatidyltransferase (rxn10227_c0), EC 2.7.8.8
   L-Serine + CDP-1,2-dianteisoheptadecanoylglycerol -> CMP + 2 H+ + Dianteisoheptadecanoylphosphatidylserine  (cytosol)

143. anteisoheptadecanoyl-phosphatidylserine decarboxylase (rxn10233_c0), EC 4.1.1.65
   2 H+ + Dianteisoheptadecanoylphosphatidylserine -> CO2 + Dianteisoheptadecanoylphosphatidylethanolamine  (cytosol)

144. sulphite reductase (rxn05902_c0), EC 1.8.7.1
   6 H+ + Sulfite + 3 Reducedferredoxin -> 3 H2O + H2S + 3 Oxidizedferredoxin  (cytosol)

145. S-Adenosyl-L-methionine hydrolase (rxn00125_c0), EC 3.3.1.2
   H+ + 5-Methylthioadenosine + L-Homoserine -> H2O + S-Adenosyl-L-methionine  (cytosol)

146. D-glucose-6-phosphate aldose-ketose-isomerase (rxn00558_c0), EC 5.3.1.9
   D-glucose-6-phosphate -> D-fructose-6-phosphate  (cytosol)

147. stearoyl-cardiolipin synthase (rxn10336_c0)
   2 Phosphatidylglycerol dioctadecanoyl -> Glycerol + Stearoylcardiolipin (B. subtilis)  (cytosol)

148. rxn12060 (rxn12060_c0)
   2 S-Adenosyl-homocysteine + 2 H+ + Theophylline -> 2 S-Adenosyl-L-methionine + XAN  (cytosol)